Urate degradation in Pikeienuella piscinae

Class: Purine metabolism. Proteins placed by automatic annotation (unreviewed entries).

Other members. Genes: puuE (G5B40_10675, A0A7M3T766)
